A KEGG organism pathway
Organism: Streptomyces pristinaespiralis (Prokaryotes > Bacteria > Actinomycetota > Streptomyces)
The steps and any description are KEGG's general ones. This genome's genes are matched to them by orthology.

Reactions
- L-Selenocysteine => L-Alanine + Hydrogen selenide. L-Selenocysteine + Reduced acceptor <=> Hydrogen selenide + L-Alanine + Acceptor (R03599, EC 4.4.1.16). Catalysed by cysteine desulfurase / selenocysteine lyase: SPRI_5613.
- Selenate => Adenylyl selenate. ATP + Selenate <=> Diphosphate + Adenylyl selenate (R04929, EC 2.7.7.4). Catalysed by sulfate adenylyltransferase subunit 1: SPRI_1665; sulfate adenylyltransferase subunit 2: SPRI_1664.
- Se-Methyl-L-selenocysteine => Methaneselenol. Se-Methyl-L-selenocysteine + H2O <=> Pyruvate + Ammonia + Methaneselenol (R09366, EC 4.4.1.1). Catalysed by cystathionine gamma-lyase: SPRI_3832.
- L-Selenocysteine => L-Selenocystathionine. O-Phosphorylhomoserine + L-Selenocysteine <=> L-Selenocystathionine + Orthophosphate (R04944, EC 2.5.1.48). Catalysed by cystathionine gamma-synthase: SPRI_2931.
- L-Selenocystathionine => Selenohomocysteine. L-Selenocystathionine + H2O <=> Selenohomocysteine + Ammonia + Pyruvate (R04941, EC 4.4.1.13). Catalysed by cysteine-S-conjugate beta-lyase: SPRI_3595.
- Selenohomocysteine => L-Selenomethionine. Selenohomocysteine + 5-Methyltetrahydropteroyltri-L-glutamate <=> L-Selenomethionine + Tetrahydropteroyltri-L-glutamate (R09365, EC 2.1.1.13). Catalysed by 5-methyltetrahydrofolate--homocysteine methyltransferase: SPRI_0180, SPRI_5899, SPRI_7173.
- L-Selenomethionine => Methaneselenol. L-Selenomethionine + H2O <=> Methaneselenol + Ammonia + 2-Oxobutanoate (R04770, EC 4.4.1.1, 4.4.1.11). Catalysed by cystathionine gamma-lyase: SPRI_3832; methionine-gamma-lyase: SPRI_6266.
- L-Selenomethionine => Selenomethionyl-tRNA(Met). ATP + L-Selenomethionine + tRNA(Met) <=> AMP + Diphosphate + Selenomethionyl-tRNA(Met) (R04773, EC 6.1.1.10). Catalysed by methionyl-tRNA synthetase: SPRI_1512, SPRI_3683.
- L-Selenocysteine => L-Selenocystathionine. O-Succinyl-L-homoserine + L-Selenocysteine <=> L-Selenocystathionine + Succinate (R04946, EC 2.5.1.48). Catalysed by cystathionine gamma-synthase: SPRI_2931.
- Selenite => Hydrogen selenide. Hydrogen selenide + 3 NADP+ + 3 H2O <=> Selenite + 3 NADPH + 5 H+ (R03596, EC 1.8.1.9). Catalysed by thioredoxin reductase (NADPH): SPRI_3794.
- Methylselenic acid => Methaneselenol. 2 NADPH + 2 H+ + Methylselenic acid <=> 2 NADP+ + 2 H2O + Methaneselenol (R09372, EC 1.8.1.9). Catalysed by thioredoxin reductase (NADPH): SPRI_3794.

This pathway is Selenocompound metabolism - Streptomyces pristinaespiralis.
KEGG pathway spri00450
Class: Metabolism > Metabolism of other amino acids
